# Ubiquinone and other terpenoid-quinone biosynthesis - Streptomyces aquilus
KEGG pathway saqu00130
Organism: Streptomyces aquilus (Prokaryotes > Bacteria > Actinomycetota > Streptomyces)
Derived from the reference map by orthology, which does not show that the pathway is active here.
Class: Metabolism > Metabolism of cofactors and vitamins

Ubiquinone (UQ), also called coenzyme Q, and plastoquinone (PQ) are electron carriers in oxidative phosphorylation and photosynthesis, respectively. The quinoid nucleus of ubiquinone is derived from the shikimate pathway; 4-hydroxybenzoate is directly formed from chorismate in bacteria, while it can be formed from either chorismate or tyrosine in yeast. The following biosynthesis of terpenoid moiety involves reactions of prenylation, decarboxylation, and three hydroxylations alternating with three methylations. The order of these reactions are somewhat different between bacteria and yeast. Phylloquinone (vitamin K1), menaquinone (vitamin K2), and tocopherol (vitamin E) are fat-soluble vitamins. Phylloquinone is a compound present in all photosynthetic plants serving as a cofactor for photosystem I-mediated electron transport. Menaquinone is an obligatory component of the electron-transfer pathway in bacteria.

Menaquinone biosynthesis, futalosine pathway (module M00930, complete in this genome):
(1) Chorismate => 3-[(1-Carboxyvinyl)oxy]benzoate. Chorismate <=> 3-[(1-Carboxyvinyl)oxy]benzoate + H2O (R10666, EC 4.2.1.151). Catalysed by chorismate dehydratase: EJC51_28280.
(2) 3-[(1-Carboxyvinyl)oxy]benzoate => 6-Amino-6-deoxyfutalosine. S-Adenosyl-L-methionine + 3-[(1-Carboxyvinyl)oxy]benzoate + H2O <=> 6-Amino-6-deoxyfutalosine + L-Methionine + HCO3- (R10667, EC 2.5.1.120). Catalysed by aminodeoxyfutalosine synthase: mqnE (EJC51_28155).
(3) 6-Amino-6-deoxyfutalosine => Futalosine. 6-Amino-6-deoxyfutalosine + H2O <=> Futalosine + Ammonia (R10695, EC 3.5.4.40). Catalysed by aminodeoxyfutalosine deaminase: EJC51_34465.
(4) Futalosine => Dehypoxanthine futalosine. Futalosine + H2O <=> Dehypoxanthine futalosine + Hypoxanthine (R08587, EC 3.2.2.26). Catalysed by futalosine hydrolase: EJC51_22700.
(5) Dehypoxanthine futalosine => Cyclic dehypoxanthine futalosine. Dehypoxanthine futalosine + S-Adenosyl-L-methionine <=> Cyclic dehypoxanthine futalosine + 5'-Deoxyadenosine + L-Methionine (R08588, EC 1.21.98.1). Catalysed by cyclic dehypoxanthinyl futalosine synthase: mqnC (EJC51_28480).
(6) Cyclic dehypoxanthine futalosine => 1,4-Dihydroxy-6-naphthoate. Cyclic dehypoxanthine futalosine <=> 1,4-Dihydroxy-6-naphthoate + Glycerone (R08589, EC 4.1.99.29). Catalysed by 5,8-dihydroxy-2-naphthoate synthase: EJC51_22705.

Further reactions:
  1,4-Dihydroxy-2-naphthoyl-CoA => 1,4-Dihydroxy-2-naphthoate. 1,4-Dihydroxy-2-naphthoyl-CoA + H2O <=> 1,4-Dihydroxy-2-naphthoate + CoA (R07262, EC 3.1.2.28). Catalysed by 1,4-dihydroxy-2-naphthoyl-CoA hydrolase: EJC51_43515.
  4-Hydroxybenzoate + all-trans-Polyprenyl diphosphate => 4-Hydroxy-3-polyprenylbenzoate. all-trans-Polyprenyl diphosphate + 4-Hydroxybenzoate <=> 4-Hydroxy-3-polyprenylbenzoate + Diphosphate (R05000, EC 2.5.1.39). Catalysed by 4-hydroxybenzoate polyprenyltransferase: EJC51_28140.
  2-Methoxy-6-all-trans-polyprenyl-1,4-benzoquinol => 5-Methoxy-2-methyl-3-(all-trans-polyprenyl)benzene-1,4-diol. S-Adenosyl-L-methionine + 2-Methoxy-6-all-trans-polyprenyl-1,4-benzoquinol <=> S-Adenosyl-L-homocysteine + 5-Methoxy-2-methyl-3-(all-trans-polyprenyl)benzene-1,4-diol (R09737, EC 2.1.1.201). Catalysed by demethylmenaquinone methyltransferase / 2-methoxy-6-polyprenyl-1,4-benzoquinol methylase: EJC51_28495.
  Demethylmenaquinol => Menaquinol. Demethylmenaquinol + S-Adenosyl-L-methionine <=> Menaquinol + S-Adenosyl-L-homocysteine (R09736, EC 2.1.1.163). Catalysed by demethylmenaquinone methyltransferase / 2-methoxy-6-polyprenyl-1,4-benzoquinol methylase: EJC51_28495.
  4-Hydroxy-3-polyprenylbenzoate => 2-Polyprenylphenol. 2-Polyprenylphenol + CO2 <=> 4-Hydroxy-3-polyprenylbenzoate (R04985, EC 4.1.1.98). Catalysed by 4-hydroxy-3-polyprenylbenzoate decarboxylase: EJC51_28135; flavin prenyltransferase: EJC51_28145.
  Phylloquinone => Phylloquinol. Phylloquinone + NADH + H+ <=> Phylloquinol + NAD+ (R03816, EC 1.6.5.2). Catalysed by NAD(P)H dehydrogenase (quinone): EJC51_26750; NAD(P)H dehydrogenase (quinone): EJC51_02000, EJC51_34150; NAD(P)H dehydrogenase (quinone): EJC51_01825, EJC51_06845, EJC51_15350, EJC51_28735, EJC51_45305.
  Menaquinone => Menaquinol. Menaquinone + H+ + NADH <=> Menaquinol + NAD+ (R02964, EC 1.6.5.2). Catalysed by NAD(P)H dehydrogenase (quinone): EJC51_26750; NAD(P)H dehydrogenase (quinone): EJC51_02000, EJC51_34150; NAD(P)H dehydrogenase (quinone): EJC51_01825, EJC51_06845, EJC51_15350, EJC51_28735, EJC51_45305.
  3-(4-Hydroxyphenyl)pyruvate => Homogentisate. 3-(4-Hydroxyphenyl)pyruvate + Oxygen <=> Homogentisate + CO2 (R02521, EC 1.13.11.27). Catalysed by 4-hydroxyphenylpyruvate dioxygenase: hppD (EJC51_19960), hppD (EJC51_42815).
  2-Polyprenyl-6-methoxy-1,4-benzoquinone + S-Adenosyl-L-methionine <=> 2-Polyprenyl-3-methyl-6-methoxy-1,4-benzoquinone + S-Adenosyl-L-homocysteine (R08774). Catalysed by demethylmenaquinone methyltransferase / 2-methoxy-6-polyprenyl-1,4-benzoquinol methylase: EJC51_28495.

Modules complete in this genome:
  Menaquinone biosynthesis, futalosine pathway (M00930)
